Caprolactam degradation - Kluyvera sp. CRP
KEGG pathway klu00930
Organism: Kluyvera sp. CRP (Prokaryotes > Bacteria > Enterobacteria > Kluyvera)
Projected from a reference pathway through KEGG orthologs, so not all of it need apply to this organism.
Class: Metabolism > Xenobiotics biodegradation and metabolism

[Reactions]
- 5-Carboxy-2-pentenoyl-CoA => (3S)-3-Hydroxyadipyl-CoA. 5-Carboxy-2-pentenoyl-CoA + H2O <=> (3S)-3-Hydroxyadipyl-CoA (R06942, EC 4.2.1.17). Catalysed by enoyl-CoA hydratase: K7B04_17180; 3-hydroxyacyl-CoA dehydrogenase / enoyl-CoA hydratase / 3-hydroxybutyryl-CoA epimerase: fadJ (K7B04_22405); 3-hydroxyacyl-CoA dehydrogenase / enoyl-CoA hydratase / 3-hydroxybutyryl-CoA epimerase / enoyl-CoA isomerase: fadB (K7B04_03780).
- (3S)-3-Hydroxyadipyl-CoA => 3-Oxoadipyl-CoA. (3S)-3-Hydroxyadipyl-CoA + NAD+ <=> 3-Oxoadipyl-CoA + NADH + H+ (R06941, EC 1.1.1.35). Catalysed by 3-hydroxyacyl-CoA dehydrogenase / enoyl-CoA hydratase / 3-hydroxybutyryl-CoA epimerase: fadJ; 3-hydroxyacyl-CoA dehydrogenase / enoyl-CoA hydratase / 3-hydroxybutyryl-CoA epimerase / enoyl-CoA isomerase: fadB.

[Compounds on the reference map, across all species]
Cyclohexanone; Cyclohexylamine; Cyclohexanol; 2-Hydroxycyclohexan-1-one; N-(6-Aminohexanoyl)-6-aminohexanoate; epsilon-Caprolactone; 3-Oxoadipyl-CoA; 6-Aminohexanoate; Cyclohexylsulfamate; 6-Hydroxyhexan-6-olide; trans-1,2-Cyclohexanediol; 1,8-Diazacyclotetradecane-2,9-dione; Adipate semialdehyde; 6-Hydroxyhexanoic acid; Adipate; Cyclohexane-1,2-dione; epsilon-Caprolactam; Cyclohexane; N-Cyclohexylformamide; Cyclohexyl isocyanide; cis-1,2-Cyclohexanediol; Adipyl-CoA; 5-Carboxy-2-pentenoyl-CoA; (3S)-3-Hydroxyadipyl-CoA; [N-(6-Aminohexanoyl)]n; 6-Aminohexanoate cyclic oligomer

[Related pathways]
- Benzoate degradation
